MapMan bin: RNA processing > organelle machinery
Species: Aegilops tauschii
Database: MapMan bin assignment (PLAZA 5.0)
Identifier: 16.11
Parent bin: RNA processing
Child terms with annotated genes: RNA processing > organelle machinery > ribonuclease activities (11); RNA processing > organelle machinery > plastidial mRNA stabilisation (4); RNA processing > organelle machinery > RNA modification (75); RNA processing > organelle machinery > pre-mRNA splicing (38); RNA processing > organelle machinery > post-transcriptional gene expression regulation (10)

RNA processing > organelle machinery > ribonuclease activities (11):
- AET1Gv20136100
- AET2Gv20540800
- AET2Gv21085100
- AET3Gv20227900
- AET3Gv20665200
- AET5Gv20113900
- AET6Gv20057000
- AET6Gv20536500
- AET6Gv20592800
- AET7Gv20700700
- AET7Gv20862900

RNA processing > organelle machinery > plastidial mRNA stabilisation (4):
AET2Gv20323300, AET2Gv20989600, AET5Gv20864100, AET7Gv20675400

RNA processing > organelle machinery > RNA modification (75):
AET1Gv20661300, AET2Gv20693900, AET1Gv20362300, AET4Gv20093000, AET7Gv20572300, AET3Gv20775700, AET5Gv20677600, AET5Gv20689100, AET7Gv20481900, AET3Gv20295900, AET4Gv20083000, AET3Gv20954800, AET7Gv20212400, AET3Gv20817800, AET6Gv20887100, AET5Gv21006300, AET2Gv20587800, AET3Gv20667400, AET7Gv20109200, AET4Gv20343600, AET7Gv20380400, AET2Gv20700900, AET6Gv20278100, AET5Gv20106600, AET5Gv21114700,
AET3Gv20939600, AET7Gv20976200, AET2Gv20961200, AET7Gv20607200, AET6Gv20807500, AET2Gv20386600, AET5Gv20558600, AET3Gv20575800, AET2Gv20368100, AET3Gv20768500, AET3Gv20182000, AET7Gv20609000, AET3Gv20483500, AET4Gv20705100, AET2Gv20232300, AET3Gv20309700, AET3Gv20829800, AET2Gv20747800, AET2Gv20019400, AET2Gv21053300, AET6Gv20012500, AET5Gv20137200, AET7Gv20767500, AET1Gv20983200, AET5Gv20905100,
AET3Gv20272200, AET3Gv20432300, AET3Gv20525300, AET1Gv20633500, AET6Gv20775400, AET7Gv20767700, AET2Gv20222000, AET1Gv20520400, AET6Gv20371300, AET1Gv20622500, AET5Gv20963300, AET4Gv20031000, AET3Gv20502600, AET6Gv20733000, AET1Gv20518100, AET3Gv20536700, AET7Gv20391100, AET1Gv21024200, AET7Gv20144600, AET7Gv20643600, AET4Gv20226000, AET6Gv20806400, AET2Gv20447100, AET5Gv21164800, AET3Gv21168000

RNA processing > organelle machinery > pre-mRNA splicing (38):
- AET7Gv21037700
- AET5Gv20990800
- AET6Gv20286900
- AET3Gv20238300
- AET1Gv20221200
- AET6Gv20485100
- AET3Gv20759100
- AET2Gv20741700
- AET3Gv20438300
- AET6Gv20771300
- AET1Gv20976900
- AET2Gv20573000
- AET2Gv21198200
- AET3Gv21194100
- AET6Gv20665200
- AET3Gv20629400
- AET4Gv20349900
- AET1Gv20896500
- AET2Gv20338900
- AET6Gv20854400
- AET2Gv20447500
- AET1Gv20149100
- AET5Gv20736600
- AET7Gv20832900
- AET7Gv20557600
- AET7Gv21204200
- AET1Gv20614100
- AET1Gv20311900
- AET0Gv20078900
- AET6Gv20686700
- AET3Gv20435300
- AET5Gv20143500
- AET1Gv20540300
- AET5Gv20845400
- AET5Gv20574100
- AET3Gv20200000
- AET7Gv20951300
- AET7Gv20617700

RNA processing > organelle machinery > post-transcriptional gene expression regulation (10):
- AET2Gv20384900
- AET2Gv20779500
- AET3Gv20286000
- AET3Gv20523300
- AET3Gv20648400
- AET3Gv21225000
- AET4Gv20481000
- AET4Gv20609500
- AET5Gv20396600
- AET7Gv21207200
